Organism: Triticum dicoccoides
Source: MapMan bin assignment (PLAZA 5.0)

Genes assigned to this bin (6):
- LOC119302581 (zinc finger CCCH domain-containing protein 19-like)
- LOC119311258 (zinc finger CCCH domain-containing protein 19-like)
- TRIDC1AG027190
- TRIDC1BG033780
- TRIDC4BG064000
- TRIDC5AG078470

MapMan bin: Chromatin organisation > DNA methylation > RNA-directed DNA methylation (RdDM) pathway > non-canonical RdDM pathway > protein factor (NERD)
Identifier: 12.5.1.15.1
Parent bin: Chromatin organisation > DNA methylation > RNA-directed DNA methylation (RdDM) pathway > non-canonical RdDM pathway
